Organism: Fragaria x ananassa
Source: PlantRegMap (part 2 of 5)
Method: promoter scan with the factor's binding motif, no further support

Genes with the motif in their promoter, continued:
FANhyb_icon00027720_a.1.g00001.1, FANhyb_icon00027726_a.1.g00001.1, FANhyb_icon00027785_a.1.g00001.1, FANhyb_icon00027850_a.1.g00001.1, FANhyb_icon00027858_a.1.g00001.1, FANhyb_icon00027876_a.1.g00001.1, FANhyb_icon00027912_a.1.g00001.1, FANhyb_icon00027982_a.1.g00001.1, FANhyb_icon00028036_a.1.g00001.1, FANhyb_icon00028037_a.1.g00001.1, FANhyb_icon00028042_a.1.g00001.1, FANhyb_icon00028060_a.1.g00001.1, FANhyb_icon00028069_a.1.g00001.1, FANhyb_icon00028083_a.1.g00001.1, FANhyb_icon00028093_a.1.g00001.1, FANhyb_icon00028113_a.1.g00001.1, FANhyb_icon00028137_a.1.g00001.1, FANhyb_icon00028159_a.1.g00001.1, FANhyb_icon00028225_a.1.g00001.1, FANhyb_icon00028240_a.1.g00001.1, FANhyb_icon00028240_a.1.g00002.1, FANhyb_icon00028264_a.1.g00001.1, FANhyb_icon00028264_a.1.g00002.1, FANhyb_icon00028316_a.1.g00001.1, FANhyb_icon00028500_a.1.g00001.1,
FANhyb_icon00028556_a.1.g00001.1, FANhyb_icon00028588_a.1.g00001.1, FANhyb_icon00028762_a.1.g00001.1, FANhyb_icon00028925_a.1.g00001.1, FANhyb_icon00028952_a.1.g00001.1, FANhyb_icon00029044_a.1.g00001.1, FANhyb_icon00029102_a.1.g00001.1, FANhyb_icon00029114_a.1.g00001.1, FANhyb_icon00029116_a.1.g00001.1, FANhyb_icon00029135_a.1.g00001.1, FANhyb_icon00029167_a.1.g00001.1, FANhyb_icon00029253_a.1.g00001.1, FANhyb_icon00029265_a.1.g00001.1, FANhyb_icon00029475_a.1.g00001.1, FANhyb_icon00029532_a.1.g00001.1, FANhyb_icon00029560_a.1.g00001.1, FANhyb_icon00029657_a.1.g00001.1, FANhyb_icon00029721_a.1.g00001.1, FANhyb_icon00029724_a.1.g00001.1, FANhyb_icon00029738_a.1.g00001.1, FANhyb_icon00029947_a.1.g00001.1, FANhyb_icon00029965_a.1.g00001.1, FANhyb_icon00030034_a.1.g00001.1, FANhyb_icon00030175_a.1.g00001.1, FANhyb_icon00030196_a.1.g00001.1,
FANhyb_icon00030234_a.1.g00001.1, FANhyb_icon00030326_a.1.g00001.1, FANhyb_icon00030355_a.1.g00001.1, FANhyb_icon00030429_a.1.g00001.1, FANhyb_icon00030570_a.1.g00001.1, FANhyb_icon00030757_a.1.g00001.1, FANhyb_icon00030814_a.1.g00001.1, FANhyb_icon00030830_a.1.g00001.1, FANhyb_icon00030878_a.1.g00001.1, FANhyb_icon00030933_a.1.g00001.1, FANhyb_icon00030990_a.1.g00001.1, FANhyb_icon00030997_a.1.g00001.1, FANhyb_icon00031051_a.1.g00001.1, FANhyb_icon00031067_a.1.g00001.1, FANhyb_icon00031068_a.1.g00001.1, FANhyb_icon00031091_a.1.g00001.1, FANhyb_icon00031131_a.1.g00001.1, FANhyb_icon00031175_a.1.g00002.1, FANhyb_icon00031178_a.1.g00001.1, FANhyb_icon00031222_a.1.g00001.1, FANhyb_icon00031416_a.1.g00001.1, FANhyb_icon00031590_a.1.g00001.1, FANhyb_icon00031661_a.1.g00001.1, FANhyb_icon00031667_a.1.g00001.1, FANhyb_icon00031671_a.1.g00001.1,
FANhyb_icon00031686_a.1.g00001.1, FANhyb_icon00031785_a.1.g00001.1, FANhyb_icon00031868_a.1.g00001.1, FANhyb_icon00031915_a.1.g00001.1, FANhyb_icon00031986_a.1.g00001.1, FANhyb_icon00032004_a.1.g00001.1, FANhyb_icon00032084_a.1.g00001.1, FANhyb_icon00032098_a.1.g00001.1, FANhyb_icon00032142_a.1.g00001.1, FANhyb_icon00032308_a.1.g00001.1, FANhyb_icon00032338_a.1.g00001.1, FANhyb_icon00032506_a.1.g00001.1, FANhyb_icon00032515_a.1.g00001.1, FANhyb_icon00032561_a.1.g00001.1, FANhyb_icon00032633_a.1.g00001.1, FANhyb_icon00032732_a.1.g00001.1, FANhyb_icon00032771_a.1.g00001.1, FANhyb_icon00032842_a.1.g00001.1, FANhyb_icon00032883_a.1.g00001.1, FANhyb_icon00032887_a.1.g00001.1, FANhyb_icon00032901_a.1.g00001.1, FANhyb_icon00032950_a.1.g00001.1, FANhyb_icon00033148_a.1.g00001.1, FANhyb_icon00033167_a.1.g00001.1, FANhyb_icon00033217_a.1.g00001.1,
FANhyb_icon00033316_a.1.g00001.1, FANhyb_icon00033322_a.1.g00001.1, FANhyb_icon00033373_a.1.g00001.1, FANhyb_icon00033382_a.1.g00001.1, FANhyb_icon00033434_a.1.g00001.1, FANhyb_icon00033446_a.1.g00001.1, FANhyb_icon00033498_a.1.g00001.1, FANhyb_icon00033542_a.1.g00001.1, FANhyb_icon00033670_a.1.g00001.1, FANhyb_icon00033739_a.1.g00001.1, FANhyb_icon00033827_a.1.g00001.1, FANhyb_icon00034048_a.1.g00001.1, FANhyb_icon00034071_a.1.g00001.1, FANhyb_icon00034303_a.1.g00001.1, FANhyb_icon00034359_a.1.g00001.1, FANhyb_icon00034386_a.1.g00001.1, FANhyb_icon00034401_a.1.g00001.1, FANhyb_icon00034481_a.1.g00001.1, FANhyb_icon00034549_a.1.g00001.1, FANhyb_icon00034557_a.1.g00001.1, FANhyb_icon00034762_a.1.g00001.1, FANhyb_icon00034859_a.1.g00001.1, FANhyb_icon00034860_a.1.g00001.1, FANhyb_icon00034913_a.1.g00001.1, FANhyb_icon00034919_a.1.g00001.1,
FANhyb_icon00034953_a.1.g00001.1, FANhyb_icon00034987_a.1.g00001.1, FANhyb_icon00035017_a.1.g00001.1, FANhyb_icon00035043_a.1.g00001.1, FANhyb_icon00035054_a.1.g00001.1, FANhyb_icon00035112_a.1.g00001.1, FANhyb_icon00035136_a.1.g00001.1, FANhyb_icon00035230_a.1.g00001.1, FANhyb_icon00035326_a.1.g00001.1, FANhyb_icon00035440_a.1.g00001.1, FANhyb_icon00035448_a.1.g00001.1, FANhyb_icon00035492_a.1.g00001.1, FANhyb_icon00035719_a.1.g00001.1, FANhyb_icon00035817_a.1.g00001.1, FANhyb_icon00035849_a.1.g00001.1, FANhyb_icon00035875_a.1.g00001.1, FANhyb_icon00035892_a.1.g00001.1, FANhyb_icon00036002_a.1.g00001.1, FANhyb_icon00036034_a.1.g00001.1, FANhyb_icon00036038_a.1.g00001.1, FANhyb_icon00036056_a.1.g00001.1, FANhyb_icon00036148_a.1.g00001.1, FANhyb_icon00036153_a.1.g00001.1, FANhyb_icon00036310_a.1.g00001.1, FANhyb_icon00036362_a.1.g00001.1,
FANhyb_icon00036419_a.1.g00001.1, FANhyb_icon00036474_a.1.g00001.1, FANhyb_icon00036528_a.1.g00001.1, FANhyb_icon00036615_a.1.g00001.1, FANhyb_icon00036726_a.1.g00001.1, FANhyb_icon00036743_a.1.g00001.1, FANhyb_icon00036752_a.1.g00001.1, FANhyb_icon00036841_a.1.g00002.1, FANhyb_icon00036842_a.1.g00001.1, FANhyb_icon00036905_a.1.g00001.1, FANhyb_icon00036906_a.1.g00001.1, FANhyb_icon00036936_a.1.g00001.1, FANhyb_icon00036938_a.1.g00001.1, FANhyb_icon00037049_a.1.g00001.1, FANhyb_icon00037159_a.1.g00001.1, FANhyb_icon00037390_a.1.g00002.1, FANhyb_icon00037439_a.1.g00001.1, FANhyb_icon00037554_a.1.g00001.1, FANhyb_icon00037617_a.1.g00001.1, FANhyb_icon00037638_a.1.g00001.1, FANhyb_icon00037681_a.1.g00001.1, FANhyb_icon00037709_a.1.g00001.1, FANhyb_icon00037712_a.1.g00001.1, FANhyb_icon00037798_a.1.g00001.1, FANhyb_icon00037825_a.1.g00001.1,
FANhyb_icon00037874_a.1.g00001.1, FANhyb_icon00037989_a.1.g00001.1, FANhyb_icon00038009_a.1.g00001.1, FANhyb_icon00038110_a.1.g00001.1, FANhyb_icon00038198_a.1.g00001.1, FANhyb_icon00038200_a.1.g00001.1, FANhyb_icon00038207_a.1.g00001.1, FANhyb_icon00038250_a.1.g00001.1, FANhyb_icon00038266_a.1.g00001.1, FANhyb_icon00038337_a.1.g00001.1, FANhyb_icon00038391_a.1.g00001.1, FANhyb_icon00038393_a.1.g00001.1, FANhyb_icon00038484_a.1.g00001.1, FANhyb_icon00038570_a.1.g00001.1, FANhyb_icon00038607_a.1.g00001.1, FANhyb_icon00038614_a.1.g00001.1, FANhyb_icon00038626_a.1.g00001.1, FANhyb_icon00038643_a.1.g00001.1, FANhyb_icon00038668_a.1.g00001.1, FANhyb_icon00038835_a.1.g00001.1, FANhyb_icon00038916_a.1.g00001.1, FANhyb_icon00039030_a.1.g00001.1, FANhyb_icon00039046_a.1.g00001.1, FANhyb_icon00039187_a.1.g00001.1, FANhyb_icon00039194_a.1.g00001.1,
FANhyb_icon00039251_a.1.g00001.1, FANhyb_icon00039342_a.1.g00001.1, FANhyb_icon00039372_a.1.g00001.1, FANhyb_icon00039434_a.1.g00001.1, FANhyb_icon00039479_a.1.g00001.1, FANhyb_icon00039626_a.1.g00001.1, FANhyb_icon00039864_a.1.g00001.1, FANhyb_icon00039969_a.1.g00001.1, FANhyb_icon00040024_a.1.g00001.1, FANhyb_icon00040114_a.1.g00001.1, FANhyb_icon00040137_a.1.g00001.1, FANhyb_icon00040178_a.1.g00001.1, FANhyb_icon00040361_a.1.g00001.1, FANhyb_icon00040402_a.1.g00001.1, FANhyb_icon00040446_a.1.g00001.1, FANhyb_icon00040556_a.1.g00001.1, FANhyb_icon00040599_a.1.g00001.1, FANhyb_icon00040618_a.1.g00001.1, FANhyb_icon00040667_a.1.g00001.1, FANhyb_icon00040709_a.1.g00001.1, FANhyb_icon00040719_a.1.g00002.1, FANhyb_icon00040797_a.1.g00001.1, FANhyb_icon00040797_a.1.g00002.1, FANhyb_icon00040848_a.1.g00001.1, FANhyb_icon00040873_a.1.g00001.1,
FANhyb_icon00040964_a.1.g00001.1, FANhyb_icon00041025_a.1.g00001.1, FANhyb_icon00041043_a.1.g00001.1, FANhyb_icon00041093_a.1.g00001.1, FANhyb_icon00041171_a.1.g00001.1, FANhyb_icon00041176_a.1.g00001.1, FANhyb_icon00041243_a.1.g00001.1, FANhyb_icon00041368_a.1.g00001.1, FANhyb_icon00041386_a.1.g00001.1, FANhyb_icon00041398_a.1.g00001.1, FANhyb_icon00041488_a.1.g00001.1, FANhyb_icon00041488_a.1.g00002.1, FANhyb_icon00041543_a.1.g00001.1, FANhyb_icon00041545_a.1.g00001.1, FANhyb_icon00041673_a.1.g00001.1, FANhyb_icon00041772_a.1.g00001.1, FANhyb_icon00041777_a.1.g00001.1, FANhyb_icon00041781_a.1.g00001.1, FANhyb_icon00042056_a.1.g00001.1, FANhyb_icon00042062_a.1.g00001.1, FANhyb_icon00042080_a.1.g00001.1, FANhyb_icon00042178_a.1.g00001.1, FANhyb_icon00042200_a.1.g00001.1, FANhyb_icon00042347_a.1.g00001.1, FANhyb_icon00042383_a.1.g00001.1,
FANhyb_icon00042406_a.1.g00001.1, FANhyb_icon00042521_a.1.g00001.1, FANhyb_icon00042671_a.1.g00001.1, FANhyb_icon00042738_a.1.g00001.1, FANhyb_icon00042790_a.1.g00001.1, FANhyb_icon00042823_a.1.g00001.1, FANhyb_icon00042941_a.1.g00001.1, FANhyb_icon00042950_a.1.g00001.1, FANhyb_icon00042974_a.1.g00001.1, FANhyb_icon00043079_a.1.g00001.1, FANhyb_icon00043127_a.1.g00001.1, FANhyb_icon00043230_a.1.g00001.1, FANhyb_icon00043291_a.1.g00001.1, FANhyb_icon00043333_a.1.g00001.1, FANhyb_icon00043338_a.1.g00001.1, FANhyb_icon00043353_a.1.g00001.1, FANhyb_icon00043376_a.1.g00001.1, FANhyb_icon00043409_a.1.g00001.1, FANhyb_icon00043506_a.1.g00001.1, FANhyb_icon00043515_a.1.g00001.1, FANhyb_icon00043606_a.1.g00001.1, FANhyb_icon00043615_a.1.g00001.1, FANhyb_icon00043649_a.1.g00001.1, FANhyb_icon00043653_a.1.g00001.1, FANhyb_icon00043726_a.1.g00001.1,
FANhyb_icon00043788_a.1.g00001.1, FANhyb_icon00043868_a.1.g00001.1, FANhyb_icon00043892_a.1.g00001.1, FANhyb_icon00043900_a.1.g00001.1, FANhyb_icon00043993_a.1.g00001.1, FANhyb_icon00044000_a.1.g00001.1, FANhyb_icon00044108_a.1.g00001.1, FANhyb_icon00044146_a.1.g00001.1, FANhyb_icon00044167_a.1.g00001.1, FANhyb_icon00044190_a.1.g00001.1, FANhyb_icon00044290_a.1.g00001.1, FANhyb_icon00044344_a.1.g00001.1, FANhyb_icon00044544_a.1.g00001.1, FANhyb_icon00044552_a.1.g00001.1, FANhyb_icon00044568_a.1.g00001.1, FANhyb_icon00044690_a.1.g00001.1, FANhyb_icon00044749_a.1.g00001.1, FANhyb_icon00044755_a.1.g00001.1, FANhyb_icon00044761_a.1.g00001.1, FANhyb_icon00044834_a.1.g00001.1, FANhyb_icon00045012_a.1.g00001.1, FANhyb_icon00045014_a.1.g00001.1, FANhyb_icon00045088_a.1.g00001.1, FANhyb_icon00045158_a.1.g00001.1, FANhyb_icon00045175_a.1.g00001.1,
FANhyb_icon00045219_a.1.g00001.1, FANhyb_icon00045296_a.1.g00001.1, FANhyb_icon00045353_a.1.g00001.1, FANhyb_icon00045368_a.1.g00001.1, FANhyb_icon00045386_a.1.g00001.1, FANhyb_icon00045389_a.1.g00001.1, FANhyb_icon00045555_a.1.g00001.1, FANhyb_icon00045577_a.1.g00001.1, FANhyb_icon00045594_a.1.g00001.1, FANhyb_icon00045666_a.1.g00001.1, FANhyb_icon00045805_a.1.g00001.1, FANhyb_icon00045910_a.1.g00001.1, FANhyb_icon00045921_a.1.g00001.1, FANhyb_icon00046137_a.1.g00001.1, FANhyb_icon00046210_a.1.g00001.1, FANhyb_icon00046231_a.1.g00001.1, FANhyb_icon00046239_a.1.g00001.1, FANhyb_icon00046366_a.1.g00001.1, FANhyb_icon00046565_a.1.g00001.1, FANhyb_icon00046596_a.1.g00001.1, FANhyb_icon00046608_a.1.g00001.1, FANhyb_icon00046660_a.1.g00001.1, FANhyb_icon00046779_a.1.g00001.1, FANhyb_icon00046788_a.1.g00002.1, FANhyb_icon00046810_a.1.g00001.1,
FANhyb_icon00046872_a.1.g00001.1, FANhyb_icon00046912_a.1.g00001.1, FANhyb_icon00046916_a.1.g00001.1, FANhyb_icon00047015_a.1.g00001.1, FANhyb_icon00047022_a.1.g00001.1, FANhyb_icon00047034_a.1.g00001.1, FANhyb_icon00047099_a.1.g00001.1, FANhyb_icon00047179_a.1.g00001.1, FANhyb_icon00047278_a.1.g00001.1, FANhyb_icon00047320_a.1.g00001.1, FANhyb_icon00047386_a.1.g00001.1, FANhyb_icon00047389_a.1.g00001.1, FANhyb_icon00047471_a.1.g00001.1, FANhyb_icon00047476_a.1.g00001.1, FANhyb_icon00047482_a.1.g00001.1, FANhyb_icon00047527_a.1.g00001.1, FANhyb_icon00047583_a.1.g00001.1, FANhyb_icon00047634_a.1.g00001.1, FANhyb_icon00047720_a.1.g00001.1, FANhyb_icon00047899_a.1.g00001.1, FANhyb_icon00048013_a.1.g00001.1, FANhyb_icon00048111_a.1.g00001.1, FANhyb_icon00048185_a.1.g00001.1, FANhyb_icon00048213_a.1.g00001.1, FANhyb_icon00048275_a.1.g00001.1,
FANhyb_icon00048278_a.1.g00001.1, FANhyb_icon00048294_a.1.g00001.1, FANhyb_icon00048307_a.1.g00001.1, FANhyb_icon00048464_a.1.g00001.1, FANhyb_icon00048616_a.1.g00001.1, FANhyb_icon00048770_a.1.g00001.1, FANhyb_icon00048874_a.1.g00001.1, FANhyb_icon00048886_a.1.g00001.1, FANhyb_icon00048979_a.1.g00001.1, FANhyb_icon00049051_a.1.g00001.1, FANhyb_icon00049065_a.1.g00001.1, FANhyb_icon00049098_a.1.g00001.1, FANhyb_icon00049133_a.1.g00001.1, FANhyb_icon00049144_a.1.g00001.1, FANhyb_icon00049298_a.1.g00001.1, FANhyb_icon00049312_a.1.g00001.1, FANhyb_icon00049450_a.1.g00001.1, FANhyb_icon00049595_a.1.g00001.1, FANhyb_icon00049864_a.1.g00001.1, FANhyb_icon00049934_a.1.g00001.1, FANhyb_icon00049956_a.1.g00001.1, FANhyb_icon00050028_a.1.g00001.1, FANhyb_icon00050088_a.1.g00001.1, FANhyb_icon00050107_a.1.g00002.1, FANhyb_icon00050110_a.1.g00001.1,
FANhyb_icon00050125_a.1.g00001.1, FANhyb_icon00050180_a.1.g00001.1, FANhyb_icon00050231_a.1.g00001.1, FANhyb_icon00050251_a.1.g00001.1, FANhyb_icon00050361_a.1.g00001.1, FANhyb_icon00050535_a.1.g00001.1, FANhyb_icon00050536_a.1.g00001.1, FANhyb_icon00050602_a.1.g00001.1, FANhyb_icon00050788_a.1.g00001.1, FANhyb_icon00050818_a.1.g00001.1, FANhyb_icon00050869_a.1.g00001.1, FANhyb_icon00050933_a.1.g00001.1, FANhyb_icon00050943_a.1.g00001.1, FANhyb_icon00050974_a.1.g00001.1, FANhyb_icon00051073_a.1.g00001.1, FANhyb_icon00051093_a.1.g00001.1, FANhyb_icon00051094_a.1.g00001.1, FANhyb_icon00051125_a.1.g00001.1, FANhyb_icon00051125_a.1.g00002.1, FANhyb_icon00051144_a.1.g00001.1, FANhyb_icon00051176_a.1.g00001.1, FANhyb_icon00051182_a.1.g00001.1, FANhyb_icon00051206_a.1.g00001.1, FANhyb_icon00051222_a.1.g00001.1, FANhyb_icon00051374_a.1.g00001.1,
FANhyb_icon00051398_a.1.g00001.1, FANhyb_icon00051509_a.1.g00001.1, FANhyb_icon00051605_a.1.g00001.1, FANhyb_icon00051700_a.1.g00001.1, FANhyb_icon00051727_a.1.g00001.1, FANhyb_icon00052223_a.1.g00001.1, FANhyb_icon00052269_a.1.g00001.1, FANhyb_icon00052274_a.1.g00001.1, FANhyb_icon00052351_a.1.g00001.1, FANhyb_icon00052387_a.1.g00001.1, FANhyb_icon00052593_a.1.g00001.1, FANhyb_icon00052594_a.1.g00001.1, FANhyb_icon00052750_a.1.g00001.1, FANhyb_icon00052759_a.1.g00001.1, FANhyb_icon00052997_a.1.g00001.1, FANhyb_icon00053040_a.1.g00001.1, FANhyb_icon00053050_a.1.g00001.1, FANhyb_icon00053132_a.1.g00001.1, FANhyb_icon00053155_a.1.g00001.1, FANhyb_icon00053200_a.1.g00001.1, FANhyb_icon00053215_a.1.g00001.1, FANhyb_icon00053370_a.1.g00001.1, FANhyb_icon00053605_a.1.g00001.1, FANhyb_icon00053712_a.1.g00001.1, FANhyb_icon00053805_a.1.g00001.1,
FANhyb_icon00053817_a.1.g00001.1, FANhyb_icon00053909_a.1.g00001.1, FANhyb_icon00053990_a.1.g00001.1, FANhyb_icon00054014_a.1.g00001.1, FANhyb_icon00054218_a.1.g00001.1, FANhyb_icon00054316_a.1.g00001.1, FANhyb_icon00054487_a.1.g00001.1, FANhyb_icon00054504_a.1.g00001.1, FANhyb_icon00054513_a.1.g00001.1, FANhyb_icon00054520_a.1.g00001.1, FANhyb_icon00054542_a.1.g00001.1, FANhyb_icon00054712_a.1.g00001.1, FANhyb_icon00054732_a.1.g00001.1, FANhyb_icon00054866_a.1.g00001.1, FANhyb_icon00054918_a.1.g00001.1, FANhyb_icon00054941_a.1.g00001.1, FANhyb_icon00054963_a.1.g00001.1, FANhyb_icon00055135_a.1.g00001.1, FANhyb_icon00055136_a.1.g00001.1, FANhyb_icon00055157_a.1.g00001.1, FANhyb_icon00055441_a.1.g00001.1, FANhyb_icon00055479_a.1.g00001.1, FANhyb_icon00055650_a.1.g00001.1, FANhyb_icon00055746_a.1.g00001.1, FANhyb_icon00055807_a.1.g00001.1,
FANhyb_icon00055824_a.1.g00001.1, FANhyb_icon00056291_a.1.g00001.1, FANhyb_icon00056394_a.1.g00001.1, FANhyb_icon00056564_a.1.g00001.1, FANhyb_icon00056742_a.1.g00001.1, FANhyb_icon00056766_a.1.g00001.1, FANhyb_icon00056800_a.1.g00001.1, FANhyb_icon00056817_a.1.g00001.1, FANhyb_icon00056857_a.1.g00001.1, FANhyb_icon00057020_a.1.g00001.1, FANhyb_icon00057258_a.1.g00001.1, FANhyb_icon00057282_a.1.g00001.1, FANhyb_icon00057282_a.1.g00002.1, FANhyb_icon00057595_a.1.g00001.1, FANhyb_icon00057601_a.1.g00001.1, FANhyb_icon00057609_a.1.g00001.1, FANhyb_icon00057794_a.1.g00001.1, FANhyb_icon00058285_a.1.g00001.1, FANhyb_icon00058331_a.1.g00001.1, FANhyb_icon00058428_a.1.g00001.1, FANhyb_icon00058459_a.1.g00001.1, FANhyb_icon00058537_a.1.g00001.1, FANhyb_icon00058637_a.1.g00001.1, FANhyb_icon00058822_a.1.g00001.1, FANhyb_icon00058855_a.1.g00001.1,
FANhyb_icon00058937_a.1.g00001.1, FANhyb_icon00058966_a.1.g00001.1, FANhyb_icon00059039_a.1.g00001.1, FANhyb_icon00059189_a.1.g00001.1, FANhyb_icon00059454_a.1.g00001.1, FANhyb_icon00059488_a.1.g00001.1, FANhyb_icon00059728_a.1.g00001.1, FANhyb_icon00059852_a.1.g00001.1, FANhyb_icon00059916_a.1.g00001.1, FANhyb_icon00060200_a.1.g00001.1, FANhyb_icon00060200_a.1.g00002.1, FANhyb_icon00060251_a.1.g00001.1, FANhyb_icon00060300_a.1.g00001.1, FANhyb_icon00060562_a.1.g00001.1, FANhyb_icon00060598_a.1.g00001.1, FANhyb_icon00060620_a.1.g00001.1, FANhyb_icon00060631_a.1.g00001.1, FANhyb_icon00060709_a.1.g00001.1, FANhyb_icon00060714_a.1.g00001.1, FANhyb_icon00060731_a.1.g00001.1, FANhyb_icon00060974_a.1.g00001.1, FANhyb_icon00061124_a.1.g00001.1, FANhyb_icon00061140_a.1.g00001.1, FANhyb_icon00061261_a.1.g00001.1, FANhyb_icon00061390_a.1.g00001.1,
FANhyb_icon00061547_a.1.g00001.1, FANhyb_icon00061660_a.1.g00001.1, FANhyb_icon00061687_a.1.g00001.1, FANhyb_icon00062046_a.1.g00001.1, FANhyb_icon00062315_a.1.g00001.1, FANhyb_icon00062315_a.1.g00002.1, FANhyb_icon00062782_a.1.g00001.1, FANhyb_icon00062800_a.1.g00001.1, FANhyb_icon00062979_a.1.g00001.1, FANhyb_icon00063054_a.1.g00001.1, FANhyb_icon00063254_a.1.g00001.1, FANhyb_icon00063424_a.1.g00001.1, FANhyb_icon00063435_a.1.g00001.1, FANhyb_icon00063649_a.1.g00001.1, FANhyb_icon00063758_a.1.g00001.1, FANhyb_icon00063842_a.1.g00001.1, FANhyb_icon00064164_a.1.g00001.1, FANhyb_icon00064213_a.1.g00001.1, FANhyb_icon00064217_a.1.g00001.1, FANhyb_icon00064437_a.1.g00001.1, FANhyb_icon00064609_a.1.g00001.1, FANhyb_icon00064686_a.1.g00001.1, FANhyb_icon00064798_a.1.g00001.1, FANhyb_icon00065056_a.1.g00001.1, FANhyb_icon00065414_a.1.g00001.1,
FANhyb_icon00065555_a.1.g00002.1, FANhyb_icon00065765_a.1.g00001.1, FANhyb_icon00065871_a.1.g00001.1, FANhyb_icon00065871_a.1.g00002.1, FANhyb_icon00065919_a.1.g00001.1, FANhyb_icon00066139_a.1.g00001.1, FANhyb_icon00066269_a.1.g00001.1, FANhyb_icon13332999_s.1.g00001.1, FANhyb_icon13333001_s.1.g00001.1, FANhyb_icon13340483_r.1.g00001.1, FANhyb_icon13342275_r.1.g00001.1, FANhyb_icon13350301_o.1.g00001.1, FANhyb_icon13355339_r.1.g00001.1, FANhyb_icon13362925_r.1.g00001.1, FANhyb_icon13382529_r.1.g00001.1, FANhyb_icon13386595_s.1.g00001.1, FANhyb_icon13393541_s.1.g00001.1, FANhyb_icon13393543_s.1.g00001.1, FANhyb_icon13417369_s.1.g00001.1, FANhyb_icon13421523_r.1.g00001.1, FANhyb_icon13434559_s.1.g00001.1, FANhyb_icon13438021_s.1.g00001.1, FANhyb_icon13438377_s.1.g00001.1, FANhyb_icon13451445_r.1.g00001.1, FANhyb_icon13469229_o.1.g00001.1,
FANhyb_icon13477969_s.1.g00001.1, FANhyb_icon13484783_r.1.g00001.1, FANhyb_icon13501235_r.1.g00001.1, FANhyb_icon13507373_r.1.g00001.1, FANhyb_icon13508353_s.1.g00001.1, FANhyb_icon13509069_o.1.g00001.1, FANhyb_icon13509851_r.1.g00001.1, FANhyb_icon13515925_s.1.g00001.1, FANhyb_icon13523235_r.1.g00001.1, FANhyb_icon13526997_s.1.g00001.1, FANhyb_icon13533309_s.1.g00001.1, FANhyb_icon13533421_s.1.g00001.1, FANhyb_icon13582513_r.1.g00001.1, FANhyb_icon13586797_o.1.g00001.1, FANhyb_icon13606513_r.1.g00001.1, FANhyb_icon13620707_s.1.g00001.1, FANhyb_icon13621079_r.1.g00001.1, FANhyb_icon13625729_r.1.g00001.1, FANhyb_icon13632983_r.1.g00001.1, FANhyb_icon13637937_r.1.g00001.1, FANhyb_icon13651491_s.1.g00001.1, FANhyb_icon13651921_r.1.g00001.1, FANhyb_icon13652149_r.1.g00001.1, FANhyb_icon13652947_r.1.g00001.1, FANhyb_icon13685319_r.1.g00001.1,
FANhyb_icon13710523_r.1.g00001.1, FANhyb_icon13732337_r.1.g00001.1, FANhyb_icon13766547_s.1.g00001.1, FANhyb_icon13770905_r.1.g00001.1, FANhyb_icon13797829_s.1.g00001.1, FANhyb_icon13797831_s.1.g00001.1, FANhyb_icon13822497_r.1.g00001.1, FANhyb_icon13824183_s.1.g00001.1, FANhyb_icon13824185_s.1.g00001.1, FANhyb_icon13839751_s.1.g00001.1, FANhyb_icon13844477_r.1.g00001.1, FANhyb_icon13868915_o.1.g00001.1, FANhyb_icon13871675_r.1.g00001.1, FANhyb_icon13873809_r.1.g00001.1, FANhyb_icon13884491_r.1.g00001.1, FANhyb_icon13896611_r.1.g00001.1, FANhyb_icon13899599_s.1.g00001.1, FANhyb_icon13923181_r.1.g00001.1, FANhyb_icon13931131_s.1.g00001.1, FANhyb_icon13936345_r.1.g00001.1, FANhyb_icon13952237_o.1.g00001.1, FANhyb_icon13959077_s.1.g00001.1, FANhyb_icon13964589_s.1.g00001.1, FANhyb_icon13985163_r.1.g00001.1, FANhyb_icon13986195_s.1.g00001.1,
FANhyb_icon14001339_r.1.g00001.1, FANhyb_icon14016943_r.1.g00001.1, FANhyb_icon14036399_o.1.g00001.1, FANhyb_icon14042509_s.1.g00001.1, FANhyb_icon14049621_s.1.g00001.1, FANhyb_icon14050297_r.1.g00001.1, FANhyb_icon14066109_r.1.g00001.1, FANhyb_icon14067163_s.1.g00001.1, FANhyb_icon14068767_r.1.g00001.1, FANhyb_icon14075093_r.1.g00001.1, FANhyb_icon14079695_s.1.g00001.1, FANhyb_icon14086369_r.1.g00001.1, FANhyb_icon14094077_s.1.g00001.1, FANhyb_icon14122303_r.1.g00001.1, FANhyb_icon14122303_r.1.g00002.1, FANhyb_icon14164831_o.1.g00001.1, FANhyb_icon14191409_r.1.g00001.1, FANhyb_icon14203573_s.1.g00001.1, FANhyb_icon14230687_s.1.g00001.1, FANhyb_icon14236623_s.1.g00001.1, FANhyb_icon14240957_s.1.g00001.1, FANhyb_icon14244959_s.1.g00001.1, FANhyb_icon14248601_o.1.g00001.1, FANhyb_icon14265197_r.1.g00001.1, FANhyb_icon14275623_s.1.g00001.1,
FANhyb_icon14302313_r.1.g00001.1, FANhyb_icon14312305_s.1.g00001.1, FANhyb_icon14326081_r.1.g00001.1, FANhyb_icon14359179_s.1.g00001.1, FANhyb_icon14363805_s.1.g00001.1, FANhyb_icon14366691_o.1.g00001.1, FANhyb_icon14377323_r.1.g00001.1, FANhyb_icon14381777_s.1.g00001.1, FANhyb_icon14382133_r.1.g00001.1, FANhyb_icon14415955_r.1.g00001.1, FANhyb_icon14421973_r.1.g00001.1, FANhyb_icon14427107_r.1.g00001.1, FANhyb_icon14431833_s.1.g00001.1, FANhyb_icon14435445_s.1.g00001.1, FANhyb_icon14460463_r.1.g00001.1, FANhyb_icon14466455_r.1.g00001.1, FANhyb_icon14467987_s.1.g00001.1, FANhyb_icon14467987_s.1.g00002.1, FANhyb_icon14473545_s.1.g00001.1, FANhyb_icon14476269_r.1.g00001.1, FANhyb_icon14488253_s.1.g00001.1, FANhyb_icon14490457_s.1.g00001.1, FANhyb_icon14506579_r.1.g00001.1, FANhyb_icon14515899_r.1.g00001.1, FANhyb_icon14541541_r.1.g00001.1,
FANhyb_icon14541989_r.1.g00001.1, FANhyb_icon14547993_s.1.g00001.1, FANhyb_icon14547995_s.1.g00001.1, FANhyb_icon14553281_s.1.g00001.1, FANhyb_icon14582685_s.1.g00001.1, FANhyb_icon14589825_r.1.g00001.1, FANhyb_icon14591361_s.1.g00001.1, FANhyb_icon14607945_r.1.g00001.1, FANhyb_icon14623275_s.1.g00001.1, FANhyb_icon14629641_s.1.g00001.1, FANhyb_icon14640459_r.1.g00001.1, FANhyb_icon14640459_r.1.g00002.1, FANhyb_icon14640547_r.1.g00001.1, FANhyb_icon14643325_r.1.g00001.1, FANhyb_icon14653087_s.1.g00001.1, FANhyb_icon14653255_s.1.g00001.1, FANhyb_icon14678069_r.1.g00001.1, FANhyb_icon14696335_s.1.g00001.1, FANhyb_icon14702579_s.1.g00001.1, FANhyb_icon14718553_r.1.g00001.1, FANhyb_icon14742647_s.1.g00001.1, FANhyb_icon14746187_s.1.g00001.1, FANhyb_icon14753711_r.1.g00001.1, FANhyb_icon14769687_s.1.g00001.1, FANhyb_icon14793351_o.1.g00001.1,
FANhyb_icon14806195_r.1.g00001.1, FANhyb_icon14816427_s.1.g00001.1, FANhyb_icon14838779_r.1.g00001.1, FANhyb_icon14870107_s.1.g00001.1, FANhyb_icon14885877_s.1.g00001.1, FANhyb_icon14888333_r.1.g00001.1, FANhyb_icon14952687_s.1.g00001.1, FANhyb_icon14957111_s.1.g00001.1, FANhyb_icon14961197_r.1.g00001.1, FANhyb_icon14970309_r.1.g00001.1, FANhyb_icon14978321_r.1.g00001.1, FANhyb_icon14988837_s.1.g00001.1, FANhyb_icon15013037_s.1.g00001.1, FANhyb_icon15044401_s.1.g00001.1, FANhyb_icon15047123_r.1.g00001.1, FANhyb_icon15052689_s.1.g00001.1, FANhyb_icon15070359_s.1.g00001.1, FANhyb_icon15073987_o.1.g00001.1, FANhyb_icon15082811_o.1.g00001.1, FANhyb_icon15097687_s.1.g00001.1, FANhyb_icon15134159_r.1.g00001.1, FANhyb_icon15134767_s.1.g00001.1, FANhyb_icon15140005_o.1.g00001.1, FANhyb_icon15149025_s.1.g00001.1, FANhyb_icon15149345_o.1.g00001.1,
FANhyb_icon15158337_r.1.g00001.1, FANhyb_icon15159821_o.1.g00001.1, FANhyb_icon15163373_s.1.g00001.1, FANhyb_icon15163425_o.1.g00001.1, FANhyb_icon15174187_o.1.g00001.1, FANhyb_icon15186259_o.1.g00001.1, FANhyb_icon15195613_o.1.g00001.1, FANhyb_icon15200255_o.1.g00001.1, FANhyb_icon15230195_s.1.g00001.1, FANhyb_icon15230197_s.1.g00001.1, FANhyb_icon15243355_o.1.g00001.1, FANhyb_icon15255733_s.1.g00001.1, FANhyb_icon15262559_o.1.g00001.1, FANhyb_icon15272415_o.1.g00001.1, FANhyb_icon15275053_o.1.g00001.1, FANhyb_icon15289983_o.1.g00001.1, FANhyb_icon15291161_r.1.g00001.1, FANhyb_icon15300049_o.1.g00001.1, FANhyb_icon15302599_o.1.g00001.1, FANhyb_icon15309725_s.1.g00001.1, FANhyb_icon15321351_s.1.g00001.1, FANhyb_icon15334895_s.1.g00001.1, FANhyb_icon15337423_s.1.g00001.1, FANhyb_icon15344337_o.1.g00001.1, FANhyb_icon15344337_o.1.g00002.1,
FANhyb_icon15365339_s.1.g00001.1, FANhyb_icon15368077_s.1.g00001.1, FANhyb_icon15385905_s.1.g00001.1, FANhyb_icon15385951_s.1.g00001.1, FANhyb_icon15391465_o.1.g00001.1, FANhyb_icon15397869_o.1.g00001.1, FANhyb_icon15405623_r.1.g00001.1, FANhyb_icon15410183_s.1.g00001.1, FANhyb_icon15420459_o.1.g00001.1, FANhyb_icon15423017_s.1.g00001.1, FANhyb_icon15432047_o.1.g00001.1, FANhyb_icon15433199_o.1.g00001.1, FANhyb_icon15446827_o.1.g00001.1, FANhyb_icon15446939_o.1.g00001.1, FANhyb_icon15454673_o.1.g00001.1, FANhyb_icon15462359_o.1.g00001.1, FANhyb_icon15469595_s.1.g00001.1, FANhyb_icon15478369_o.1.g00001.1, FANhyb_icon15498452_o.1.g00001.1, FANhyb_icon15498764_r.1.g00001.1, FANhyb_icon15509558_s.1.g00001.1, FANhyb_icon15510550_o.1.g00001.1, FANhyb_icon15529884_r.1.g00001.1, FANhyb_icon15545908_r.1.g00001.1, FANhyb_icon15546542_o.1.g00001.1,
FANhyb_icon15569672_r.1.g00001.1, FANhyb_icon15571360_o.1.g00001.1, FANhyb_icon15582722_s.1.g00001.1, FANhyb_icon15585146_o.1.g00001.1, FANhyb_icon15587492_s.1.g00001.1, FANhyb_icon15621102_o.1.g00001.1, FANhyb_icon15650968_o.1.g00001.1, FANhyb_icon15661962_s.1.g00001.1, FANhyb_icon15671392_r.1.g00001.1, FANhyb_icon15687438_r.1.g00001.1, FANhyb_icon15687778_o.1.g00001.1, FANhyb_icon15687988_s.1.g00001.1, FANhyb_icon15688184_o.1.g00001.1, FANhyb_icon15700684_s.1.g00001.1, FANhyb_icon15725126_r.1.g00001.1, FANhyb_icon15741716_o.1.g00001.1, FANhyb_icon15742070_o.1.g00001.1, FANhyb_icon15745368_o.1.g00001.1, FANhyb_icon15750590_s.1.g00001.1, FANhyb_icon15753878_o.1.g00001.1, FANhyb_icon15755892_s.1.g00001.1, FANhyb_icon15761668_s.1.g00001.1, FANhyb_icon15768050_r.1.g00001.1, FANhyb_icon15787974_s.1.g00001.1, FANhyb_icon15790742_s.1.g00001.1,
FANhyb_icon15790744_s.1.g00001.1, FANhyb_icon15792508_o.1.g00001.1, FANhyb_icon15797180_o.1.g00001.1, FANhyb_icon15801028_s.1.g00001.1, FANhyb_icon15812544_o.1.g00001.1, FANhyb_icon15812544_o.1.g00002.1, FANhyb_icon15814834_s.1.g00001.1, FANhyb_icon15819426_r.1.g00001.1, FANhyb_icon15821486_s.1.g00001.1, FANhyb_icon15824670_o.1.g00001.1, FANhyb_icon15834444_r.1.g00001.1, FANhyb_icon15843860_r.1.g00001.1, FANhyb_icon15846022_s.1.g00001.1, FANhyb_icon15857340_o.1.g00001.1, FANhyb_icon15864632_s.1.g00001.1, FANhyb_icon15871660_o.1.g00001.1, FANhyb_icon15877990_o.1.g00001.1, FANhyb_icon15879778_o.1.g00001.1, FANhyb_icon15881494_r.1.g00001.1, FANhyb_icon15882774_o.1.g00001.1, FANhyb_icon15892312_s.1.g00001.1, FANhyb_icon15896928_o.1.g00001.1, FANhyb_icon15910290_r.1.g00001.1, FANhyb_icon15913134_s.1.g00001.1, FANhyb_icon15925160_o.1.g00001.1,
FANhyb_icon15926750_r.1.g00001.1, FANhyb_icon15934968_r.1.g00001.1, FANhyb_icon15935014_o.1.g00001.1, FANhyb_icon15946474_r.1.g00001.1, FANhyb_icon15948856_r.1.g00001.1, FANhyb_icon15949092_s.1.g00001.1, FANhyb_icon15955486_r.1.g00001.1, FANhyb_icon15955636_s.1.g00001.1, FANhyb_icon15956726_o.1.g00001.1, FANhyb_icon15961402_r.1.g00001.1, FANhyb_icon15990013_r.1.g00001.1, FANhyb_icon15997355_o.1.g00001.1, FANhyb_icon16007465_o.1.g00001.1, FANhyb_icon16011461_o.1.g00001.1, FANhyb_icon16016901_o.1.g00001.1, FANhyb_icon16019965_s.1.g00001.1, FANhyb_icon16028291_s.1.g00001.1, FANhyb_icon16035277_o.1.g00001.1, FANhyb_icon16036823_o.1.g00001.1, FANhyb_icon16042195_o.1.g00001.1, FANhyb_icon16049813_o.1.g00001.1, FANhyb_icon16050831_o.1.g00001.1, FANhyb_icon16052735_r.1.g00001.1, FANhyb_icon16053057_s.1.g00001.1, FANhyb_icon16054095_o.1.g00001.1

Regulon: FANhyb_rscf00000169.1.g00013.1 targets
